L-leucine biosynthesis in Fusarium vanettenii 77-13-4

Class: Amino-acid biosynthesis. Proteins placed by automatic annotation (unreviewed entries).

Sub-pathway: L-leucine from 3-methyl-2-oxobutanoate
Step 2 of 4: 3-isopropylmalate dehydratase (EC 4.2.1.33). Genes: NECHADRAFT_32154 (C7Z4P2)
  (2R,3S)-3-isopropylmalate = (2S)-2-isopropylmalate [RHEA:32287]
Step 3 of 4: 3-isopropylmalate dehydrogenase (EC 1.1.1.85). Genes: NECHADRAFT_97083 (C7ZET2)
  (2R,3S)-3-isopropylmalate + NAD(+) = 4-methyl-2-oxopentanoate + CO2 + NADH [RHEA:32271]
